Adenosylcobalamin biosynthesis in Alkalihalophilus pseudofirmus OF4

Class: Cofactor biosynthesis. Proteins placed by automatic annotation (unreviewed entries).

Sub-pathway: cob(II)yrinate a,c-diamide from sirohydrochlorin (anaerobic route)
Step 10 of 10: cobyrinate a,c-diamide synthase (glutamine-hydrolyzing) (EC 6.3.5.11). Genes: cbiA (BpOF4_01250, D3FUB6)
  cob(II)yrinate + 2 L-glutamine + 2 ATP + 2 H2O = cob(II)yrinate a,c diamide + 2 L-glutamate + 2 ADP + 2 phosphate + 2 H(+) [RHEA:26289]

Sub-pathway: adenosylcobalamin from cob(II)yrinate a,c-diamide
Step 2 of 7: corrinoid adenosyltransferase (EC 2.5.1.17). Genes: BpOF4_15140 (D3FZZ2)
  2 cob(II)yrinate a,c diamide + reduced [electron-transfer flavoprotein] + 2 ATP = 2 adenosylcob(III)yrinate a,c-diamide + 2 triphosphate + oxidized [electron-transfer flavoprotein] + 3 H(+) [RHEA:11528]
  2 cob(II)alamin + reduced [electron-transfer flavoprotein] + 2 ATP = 2 adenosylcob(III)alamin + 2 triphosphate + oxidized [electron-transfer flavoprotein] + 3 H(+) [RHEA:28671]
Step 5 of 7: adenosylcobinamide-phosphate guanylyltransferase (EC 2.7.7.62); adenosylcobinamide kinase (EC 2.7.1.156). Genes: cobU (BpOF4_15115, D3FZY7)
  adenosylcob(III)inamide phosphate + GTP + H(+) = adenosylcob(III)inamide-GDP + diphosphate [RHEA:22712]
  adenosylcob(III)inamide + GTP = adenosylcob(III)inamide phosphate + GDP + H(+) [RHEA:15765]
  adenosylcob(III)inamide + ATP = adenosylcob(III)inamide phosphate + ADP + H(+) [RHEA:15769]
Step 7 of 7: adenosylcobinamide-GDP ribazoletransferase (EC 2.7.8.26). Genes: cobS (BpOF4_15125, D3FZY9)
  alpha-ribazole + adenosylcob(III)inamide-GDP = adenosylcob(III)alamin + GMP + H(+) [RHEA:16049]
  alpha-ribazole 5'-phosphate + adenosylcob(III)inamide-GDP = adenosylcob(III)alamin 5'-phosphate + GMP + H(+) [RHEA:23560]

Not placed at a step:
Member: threonine-phosphate decarboxylase (EC 4.1.1.81). Genes: BpOF4_15110 (D3FZY6)
  O-phospho-L-threonine + H(+) = (R)-1-aminopropan-2-yl phosphate + CO2 [RHEA:11492]
Other members. Genes: cobD (BpOF4_15105, D3FZY5), cobQ (BpOF4_15120, D3FZY8), BpOF4_15135 (D3FZZ1)
